Enzyme classification > EC_4 lyases > EC_4.6 phosphorus-oxygen lyase
Triticum turgidum, MapMan bin assignment (PLAZA 5.0)

Identifier: 50.4.5
Parent bin: Enzyme classification > EC_4 lyases

Genes assigned to this bin (2):
- TRITD6Av1G165440
- TRITD6Bv1G150700
